UMP biosynthesis via salvage pathway in Paraburkholderia aromaticivorans

Class: Pyrimidine metabolism. Proteins placed by automatic annotation (unreviewed entries).

Sub-pathway: UMP from uracil
Step 1 of 1: uracil phosphoribosyltransferase (EC 2.4.2.9). Genes: upp (CJU94_18755, A0A248VLW8)
  UMP + diphosphate = 5-phospho-alpha-D-ribose 1-diphosphate + uracil [RHEA:13017]
